# ZP2
Organism: Homo sapiens
Evidence: text mining, prediction, high-throughput screens or automatic expansion of pathway diagrams; not curated as such by hand
Identifier: Q05996
Protein name: Zona pellucida sperm-binding protein 2

Text-mined or predicted regulation:
- FIGLA (Factor in the germline alpha) induces transcription of ZP2 [ExTRI, GEREDB; PMID 12468641, 15044608]
- Transcription factors without a cited paper, each regulates transcription of ZP2: CEBPA, CTCF, E2F1, FOS, HNF4A, SOX2, STAT1 [PAZAR, DoRothEA confidence D]